Organism: Arabidopsis thaliana
Source: MapMan bin assignment (MapMan store resource 532)

Genes assigned to this bin (5):
- AT3G49640 (Aldolase-type TIM barrel family protein)
- AT3G63510 (FMN-linked oxidoreductases superfamily protein)
- AT4G38890 (FMN-linked oxidoreductases superfamily protein)
- AT5G47970 (Aldolase-type TIM barrel family protein)
- AT5G67220 (FMN-linked oxidoreductases superfamily protein)

MapMan bin: RNA processing > RNA modification > tRNA maturation > tRNA uridylation > tRNA dihydrouridine synthase
Identifier: 16.2.4.9.1
Parent bin: RNA processing > RNA modification > tRNA maturation > tRNA uridylation
